Redox homeostasis > enzymatic reactive oxygen scavenging > superoxide dismutase activities > manganese superoxide dismutase (MSD)
Eragrostis curvula, MapMan bin assignment (PLAZA 5.0)

Identifier: 10.2.1.2
Parent bin: Redox homeostasis > enzymatic reactive oxygen scavenging > superoxide dismutase activities

Genes assigned to this bin (2):
- EJB05_34932
- EJB05_34931
